Organism: Planotetraspora silvatica. Proteins placed by automatic annotation (unreviewed entries).

Sub-pathway: 2-oxobutanoate from pyruvate
Step 1 of 3: (R)-citramalate synthase (EC 2.3.3.21). Genes: cimA (Psi02_39890, A0A8J3V043)
  pyruvate + acetyl-CoA + H2O = (3R)-citramalate + CoA + H(+) [RHEA:19045]

Sub-pathway: L-isoleucine from 2-oxobutanoate
Step 1 of 4: acetolactate synthase (EC 2.2.1.6). Genes: ilvH (Psi02_39700, A0A8J3UNB5), ilvB_2 (Psi02_39690, A0A8J3UND3)
  2 pyruvate + H(+) = (2S)-2-acetolactate + CO2 [RHEA:25249]
Step 2 of 4: ketol-acid reductoisomerase (NADP(+)) (EC 1.1.1.86); ketol-acid reductoisomerase [NAD(P)(+)] (EC 1.1.1.383). Genes: ilvC (Psi02_39710, A0A8J3UPK1)
  (2R)-2,3-dihydroxy-3-methylbutanoate + NADP(+) = (2S)-2-acetolactate + NADPH + H(+) [RHEA:22068]
  (2R,3R)-2,3-dihydroxy-3-methylpentanoate + NADP(+) = (S)-2-ethyl-2-hydroxy-3-oxobutanoate + NADPH + H(+) [RHEA:13493]
Step 3 of 4: dihydroxy-acid dehydratase (EC 4.2.1.9). Genes: ilvD (Psi02_58150, A0A8J3URP0)
  (2R,3R)-2,3-dihydroxy-3-methylpentanoate = (S)-3-methyl-2-oxopentanoate + H2O [RHEA:27694]
  (2R)-2,3-dihydroxy-3-methylbutanoate = 3-methyl-2-oxobutanoate + H2O [RHEA:24809]
Step 4 of 4: branched-chain-amino-acid transaminase (EC 2.6.1.42). Genes: ilvE_1 (Psi02_39870, A0A8J3UKL9)
  L-valine + 2-oxoglutarate = 3-methyl-2-oxobutanoate + L-glutamate [RHEA:24813]
  L-leucine + 2-oxoglutarate = 4-methyl-2-oxopentanoate + L-glutamate [RHEA:18321]
  L-isoleucine + 2-oxoglutarate = (S)-3-methyl-2-oxopentanoate + L-glutamate [RHEA:24801]
Step 4 of 4: branched-chain-amino-acid transaminase (EC 2.6.1.42). Genes: ilvE_2 (Psi02_45800, A0A8J3XQ99)
  L-valine + 2-oxoglutarate = 3-methyl-2-oxobutanoate + L-glutamate [RHEA:24813]
  L-isoleucine + 2-oxoglutarate = (S)-3-methyl-2-oxopentanoate + L-glutamate [RHEA:24801]
  L-leucine + 2-oxoglutarate = 4-methyl-2-oxopentanoate + L-glutamate [RHEA:18321]

Pathway: L-isoleucine biosynthesis (amino-acid biosynthesis) in Planotetraspora silvatica.
